Pathway: Bacterial chemotaxis - Mangrovibacter phragmitis
KEGG pathway mphg02030
Organism: Mangrovibacter phragmitis (Prokaryotes > Bacteria > Enterobacteria > Mangrovibacter)
Genes are placed on KEGG's reference pathway by orthology. The organism may not use every step.
Class: Cellular Processes > Cell motility

[Interactions and regulation (reference wiring, genes placed by orthology)]
  cheA activates cheY, MPHASIOC01_001566 [cheB] and MPHASIOC01_001673 [cheV] by phosphorylation.
  MPHASIOC01_001566 [cheB] activates and inhibits MPHASIOC01_000662 [mcp] group (MPHASIOC01_000662 [mcp], MPHASIOC01_001029 [mcp], MPHASIOC01_001252 [mcp], MPHASIOC01_001435 [mcp], MPHASIOC01_002261 [mcp], MPHASIOC01_003069 [mcp], MPHASIOC01_003142 [mcp], MPHASIOC01_003461 [mcp], MPHASIOC01_003982 [mcp], MPHASIOC01_004238 [mcp], MPHASIOC01_004270 [mcp], MPHASIOC01_004336 [mcp], MPHASIOC01_004711 [mcp], MPHASIOC01_001199 [tsr], MPHASIOC01_004896 [tsr], MPHASIOC01_004914 [tsr], MPHASIOC01_001518 [tar], MPHASIOC01_001569 [tar], MPHASIOC01_002677 [tar], MPHASIOC01_000778 [trg], MPHASIOC01_001317 [trg], MPHASIOC01_001568 [tap]) and MPHASIOC01_003608 [aer]/MPHASIOC01_005066 [aer] by demethylation.
  MPHASIOC01_003608 [aer]/MPHASIOC01_005066 [aer] activates the complex of cheW + cheA.
  MPHASIOC01_000662 [mcp] group activates the complex of cheW + cheA.
  cheY acts indirectly on the complex of fliN + fliM/MPHASIOC01_000066 [fliM] + fliG/MPHASIOC01_000070 [fliG].
  The complex of fliN + fliM/MPHASIOC01_000066 [fliM] + fliG/MPHASIOC01_000070 [fliG] acts indirectly on the complex of motA + lafU/motB.
  cheR activates and inhibits MPHASIOC01_000662 [mcp] group and MPHASIOC01_003608 [aer]/MPHASIOC01_005066 [aer] by methylation.
  cheZ inhibits cheY by dephosphorylation.
  fliN inhibits cheY by dephosphorylation.
  Maltose activates malE.
  malE activates MPHASIOC01_001518 [tar]/MPHASIOC01_001569 [tar]/MPHASIOC01_002677 [tar].
  MPHASIOC01_001518 [tar]/MPHASIOC01_001569 [tar]/MPHASIOC01_002677 [tar] activates the complex of cheW + cheA.
  D-Ribose activates rbsB/MPHASIOC01_000131 [rbsB]/MPHASIOC01_004735 [rbsB].
  rbsB/MPHASIOC01_000131 [rbsB]/MPHASIOC01_004735 [rbsB] activates MPHASIOC01_000778 [trg]/MPHASIOC01_001317 [trg].
  MPHASIOC01_000778 [trg]/MPHASIOC01_001317 [trg] activates the complex of cheW + cheA.
  D-Galactose activates mglB.
  mglB activates MPHASIOC01_000778 [trg]/MPHASIOC01_001317 [trg].
  Dipeptide activates MPHASIOC01_000271 [dppA]/MPHASIOC01_005053 [dppA].
  MPHASIOC01_000271 [dppA]/MPHASIOC01_005053 [dppA] activates MPHASIOC01_001568 [tap].
  MPHASIOC01_001568 [tap] activates the complex of cheW + cheA.
  Serine activates MPHASIOC01_001199 [tsr]/MPHASIOC01_004896 [tsr]/MPHASIOC01_004914 [tsr].
  MPHASIOC01_001199 [tsr]/MPHASIOC01_004896 [tsr]/MPHASIOC01_004914 [tsr] activates the complex of cheW + cheA.
  L-Aspartate activates MPHASIOC01_001518 [tar]/MPHASIOC01_001569 [tar]/MPHASIOC01_002677 [tar].

[Genes]
  MPHASIOC01_000662: methyl-accepting chemotaxis protein [K03406]
  MPHASIOC01_001029: methyl-accepting chemotaxis protein [K03406]
  MPHASIOC01_001252: methyl-accepting chemotaxis protein [K03406]
  MPHASIOC01_001435: methyl-accepting chemotaxis protein [K03406]
  MPHASIOC01_002261: methyl-accepting chemotaxis protein [K03406]
  MPHASIOC01_003069: PAS domain-containing methyl-accepting chemotaxis protein [K03406]
  MPHASIOC01_003142: methyl-accepting chemotaxis protein [K03406]
  MPHASIOC01_003461: methyl-accepting chemotaxis protein [K03406]
  MPHASIOC01_003982: methyl-accepting chemotaxis protein [K03406]
  MPHASIOC01_004238: methyl-accepting chemotaxis protein [K03406]
  MPHASIOC01_004270: methyl-accepting chemotaxis protein [K03406]
  MPHASIOC01_004336: methyl-accepting chemotaxis protein [K03406]
  MPHASIOC01_004711: diguanylate cyclase [K03406]
  MPHASIOC01_001199: methyl-accepting chemotaxis protein [K05874]
  MPHASIOC01_004896: methyl-accepting chemotaxis protein [K05874]
  MPHASIOC01_004914: methyl-accepting chemotaxis protein [K05874]
  MPHASIOC01_001518: methyl-accepting chemotaxis protein [K05875]
  MPHASIOC01_001569: methyl-accepting chemotaxis protein [K05875]
  MPHASIOC01_002677: methyl-accepting chemotaxis protein [K05875]
  MPHASIOC01_000778: methyl-accepting chemotaxis protein [K05876]
  MPHASIOC01_001317: methyl-accepting chemotaxis protein [K05876]
  MPHASIOC01_001568: methyl-accepting chemotaxis protein [K05877]
  MPHASIOC01_003608: methyl-accepting chemotaxis protein [K03776]
  MPHASIOC01_005066: methyl-accepting chemotaxis protein [K03776]
  malE (MPHASIOC01_005127): (GenBank) maltose/maltodextrin ABC transporter substrate-binding protein MalE [K10108]
  MPHASIOC01_000131: substrate-binding domain-containing protein [K10439]
  MPHASIOC01_004735: substrate-binding domain-containing protein [K10439]
  rbsB (MPHASIOC01_005463): (GenBank) ribose ABC transporter substrate-binding protein RbsB [K10439]
  mglB (MPHASIOC01_002451): (GenBank) galactose/glucose ABC transporter substrate-binding protein MglB [K10540]
  MPHASIOC01_000271: ABC transporter substrate-binding protein [K12368]
  MPHASIOC01_005053: ABC transporter substrate-binding protein [K12368]
  cheA (MPHASIOC01_001572): (GenBank) chemotaxis protein CheA [K03407; EC 2.7.13.3]
  cheW (MPHASIOC01_001571): (GenBank) chemotaxis protein CheW [K03408]
  cheY (MPHASIOC01_001565): (GenBank) chemotaxis response regulator CheY [K03413]
  cheZ (MPHASIOC01_001564): (GenBank) protein phosphatase CheZ [K03414]
  MPHASIOC01_001566: chemotaxis response regulator protein-glutamate methylesterase [K03412; EC 3.1.1.61, 3.5.1.44]
  MPHASIOC01_001673: chemotaxis protein [K03415]
  cheR (MPHASIOC01_001567): (GenBank) protein-glutamate O-methyltransferase CheR [K00575; EC 2.1.1.80]
  MPHASIOC01_000070: FliG C-terminal domain-containing protein [K02410]
  fliG (MPHASIOC01_001635): (GenBank) flagellar motor switch protein FliG [K02410]
  MPHASIOC01_000066: FliM/FliN family flagellar motor switch protein [K02416]
  fliM (MPHASIOC01_001641): (GenBank) flagellar motor switch protein FliM [K02416]
  fliN (MPHASIOC01_000065): (GenBank) flagellar motor switch protein FliN [K02417]
  fliN (MPHASIOC01_001642): (GenBank) flagellar motor switch protein FliN [K02417]
  motA (MPHASIOC01_000099): (GenBank) flagellar motor stator protein MotA [K02556]
  motA (MPHASIOC01_001574): (GenBank) flagellar motor stator protein MotA [K02556]
  lafU (MPHASIOC01_000100): (GenBank) putative lateral flagellar export/assembly protein LafU [K02557]
  motB (MPHASIOC01_001573): (GenBank) flagellar motor protein MotB [K02557]
